One subsystem of EMBL GEMs Aneurinibacillus thermoaerophilus L 420 91, a genome-scale metabolic model of Aneurinibacillus thermoaerophilus L 420 91: 3 reactions and 3 genes.
The model file names no subsystems; reactions are grouped by the subsystem or pathway that their identifiers have in BiGG, VMH, KEGG or MetaCyc, so a group may be only a fragment of its pathway.

1. Menaquinone:FAD oxidoreductase
   Flavin adenine dinucleotide reduced + Menaquinone 8 -> Flavin adenine dinucleotide oxidized + Menaquinol 8  (cytosol)
   Genes: K3F53_RS17740 and WP_057899537.1 and K3F53_RS05185

2. Quinon:iron(III) oxidoreductase
   2 Fe3+ [extracellular space] + Ubiquinol [cytosol] -> 2 Fe2+ [extracellular space] + 2 H+ [extracellular space] + Ubiquinone [cytosol]

3. NAD:FAD oxidoreductase
   Flavin adenine dinucleotide reduced + 2 Nicotinamide adenine dinucleotide + Ferredoxin (reduced form 4:2) <-> Flavin adenine dinucleotide oxidized + 2 Nicotinamide adenine dinucleotide - reduced + Ferredoxin (oxidized form 4:2)  (cytosol)
   Genes: WP_057899537.1 and K3F53_RS05185

Subsystem: Energy Metabolism